MapMan bin: Nutrient uptake > sulfur assimilation > sulfate assimilation > Fd-dependent sulfite reductase (SIR)
Species: Phyllostachys edulis
Database: MapMan bin assignment (PLAZA 5.0)
Identifier: 25.2.1.4
Parent bin: Nutrient uptake > sulfur assimilation > sulfate assimilation

Genes assigned to this bin (2):
- PH02Gene42599
- PH02Gene34649
